AMP biosynthesis via de novo pathway in Megasphaera hutchinsoni

Class: Purine metabolism. Proteins placed by automatic annotation (unreviewed entries).

Sub-pathway: AMP from IMP
Step 1 of 2: adenylosuccinate synthase (EC 6.3.4.4). Genes: purA (HMPREF3182_01288, A0A134CE89)
  IMP + L-aspartate + GTP = N(6)-(1,2-dicarboxyethyl)-AMP + GDP + phosphate + 2 H(+) [RHEA:15753]
Step 2 of 2: adenylosuccinate lyase (EC 4.3.2.2). Genes: HMPREF3182_00397 (A0A134CK64)
  (2S)-2-[5-amino-1-(5-phospho-beta-D-ribosyl)imidazole-4-carboxamido]succinate = 5-amino-1-(5-phospho-beta-D-ribosyl)imidazole-4-carboxamide + fumarate [RHEA:23920]
  N(6)-(1,2-dicarboxyethyl)-AMP = fumarate + AMP [RHEA:16853]
